# Amino acid metabolism > serine group amino acid biosynthesis > cysteine

Organism: Glycine max
Source: MapMan bin assignment (MapMan store resource 533)

Amino acid metabolism > serine group amino acid biosynthesis > cysteine > serine O-acetyltransferase (SAT) (12):
LOC547632 LOC100779106 LOC100778586 LOC100812677 LOC100796461 glyma.17g208800 SAT1 LOC100820316 glyma.18g188200 LOC100775449 LOC100806181 LOC100815091

Amino acid metabolism > serine group amino acid biosynthesis > cysteine > O-acetylserine sulfydrylase (OASS) (6):
- LOC100815330 (cysteine synthase)
- OAS-TL1 (cysteine synthase)
- OAS-TL2 (cysteine synthase)
- OAS-TL4 (OAS-TL4 cysteine synthase)
- LOC100794958 (cysteine synthase-like)
- LOC547631 (cysteine synthase)

Identifier: 4.4.2
Parent bin: Amino acid metabolism > serine group amino acid biosynthesis
Child terms with annotated genes: Amino acid metabolism > serine group amino acid biosynthesis > cysteine > serine O-acetyltransferase (SAT) (12); Amino acid metabolism > serine group amino acid biosynthesis > cysteine > O-acetylserine sulfydrylase (OASS) (6)
